Organism: Coffea canephora
Source: MapMan bin assignment (PLAZA 5.0)

Component Pex2 (1):
Cc06_g20260

Component Pex10 (1):
Cc08_g01270

MapMan bin: Protein translocation > peroxisome > importomer translocation system > receptor polyubiquitination system
Identifier: 23.4.1.4
Parent bin: Protein translocation > peroxisome > importomer translocation system
Child terms with annotated genes: Protein translocation > peroxisome > importomer translocation system > receptor polyubiquitination system > component Pex2 (1); Protein translocation > peroxisome > importomer translocation system > receptor polyubiquitination system > component Pex10 (1)
